# LOC101493124 targets

Organism: Cicer arietinum
Source: PlantRegMap
Method: promoter motif matches that lie in conserved elements or pass the FunTFBS conservation filter

Targets with a functional binding site (FunTFBS) (16):
LOC105852949, LOC101511788, LOC101490407, LOC101496595, LOC101494516, LOC101503733, LOC101514765, LOC101510867, LOC101500377, LOC101510383, LOC101500157, LOC101492931, LOC101503435, LOC101514990, LOC101508503, LOC101494396

Targets with a motif in a conserved element (32):
LOC101498569, LOC105852586, LOC101508614, LOC101508628, LOC101515599, LOC101488266, LOC101512381, LOC101488374, LOC101489734, LOC101507414, LOC101490212, LOC101490969, LOC101502359, LOC105852840, LOC101503514, LOC101508438, LOC101500621, LOC101514530, LOC101499074, LOC101492583, LOC105852646, LOC101498401, LOC101489328, LOC101500676, LOC101512171,
LOC101495604, LOC101501881, LOC105852930, LOC101510727, LOC101512225, LOC105852090, LOC101500012

Product: homeobox-leucine zipper protein ATHB-15
